Target: Sec31a
Organism: Mus musculus (translated from human by orthology)
Evidence: text mining, prediction, high-throughput screens or automatic expansion of pathway diagrams; not curated as such by hand
Identifier: Q3UPL0
Protein name: Protein transport protein Sec31A

Text-mined or predicted regulation:
- Transcription factors without a cited paper, each regulates transcription of Sec31a: Ctcf, Egr1, Esr1, Ets1, Fos, Foxa1, Foxp1, Gata3, Hnf4a, Tal1 [PAZAR, DoRothEA confidence D]; E2f4 [JASPAR, PAZAR, DoRothEA confidence C]; Elf1 [ENCODE-proximal]; Ep300, Gata2, Jun [ENCODE-distal]; Gabpa [JASPAR, ReMap, DoRothEA confidence C]; Glyr1, Gtf2b, Klf5, Mybl2, Nfya, Nfyb, Stat5b, Tp53, Zbtb33, Zeb1 [ReMap, DoRothEA confidence D]; Irf1 [HOCOMOCO, JASPAR, ReMap, DoRothEA confidence C]